Type III secretion system in Obesumbacterium proteus DSM 2777

Genome GCF_001586165.1 (Gammaproteobacteria); 19 of 37 orthologous groups present.

- FlgN, Flagellar biosynthesis/type III secretory pathway chaperone FlgN (COG3418): DSM2777_RS03815 (WP_061553219.1, 145 aa), DSM2777_RS10810 (WP_061553940.1, 141 aa), DSM2777_RS22540 (WP_046459378.1, 147 aa)
- MltE, Lytic murein transglycosylase or regulatory protein (may contain LysM/invasin domain), includes type III secretion system proteins IagB/IpgF/YsaH (COG0741): DSM2777_RS00270 (WP_046460134.1, 359 aa), DSM2777_RS00970 (WP_047609031.1, 158 aa), DSM2777_RS06690 (WP_061553497.1, 642 aa), DSM2777_RS11420 (WP_061554016.1, 201 aa), DSM2777_RS16980 (WP_046459571.1, 216 aa), DSM2777_RS21225 (WP_061555098.1, 467 aa)
- LcrH, Type III secretion system chaperone LcrH/SycD/CesD/SicA/SscA/SscB, contains TPR repeats (COG6021): DSM2777_RS01245 (WP_046459809.1, 146 aa), DSM2777_RS01265 (WP_082790843.1, 171 aa)
- SctD, Type III secretion system inner ring protein YscD/PrgH/EscD/HrpQ, SctD family (COG6011): DSM2777_RS01285 (WP_061552981.1, 395 aa)
- SctE, Type III secretion system needle tip translocon YopB/SipB/EspD/SseC/AopB, SctE family (COG5613): DSM2777_RS01260 (WP_082790842.1, 487 aa)
- SctF, Type III secretion system needle protein YscF/PrgI/MxiH/EscF/SsaG, SctF family (COG6012): DSM2777_RS01230 (WP_046459811.1, 71 aa)
- SctG, Type III secretion system pilotin YscW/InvH/MxiM, SctG/YbaY family (COG3126): DSM2777_RS19535 (WP_046457237.1, 172 aa)
- SctI, Type III secretion system inner rod protein YscI/LcrO/PrgJ/MxiI/HrpB, SctI family (COG6013): DSM2777_RS01220 (WP_061552975.1, 91 aa)
- SctJ, Type III secretion system inner ring protein YscJ/PrgK/MxiJ/HrcJ, SctJ family (COG4669): DSM2777_RS01215 (WP_061552974.1, 239 aa)
- SctL, Flagellar biosynthesis/Type III secretion system stator protein FliH/YscL/OrgB/HrpE, SctL family (COG1317): DSM2777_RS03770 (WP_082790849.1, 259 aa), DSM2777_RS10935 (WP_061553952.1, 253 aa), DSM2777_RS22360 (WP_064645392.1, 231 aa)
- SctN, Flagellar biosynthesis/Type III secretion system ATPase FliI/YscN/InvC/EscN, SctN family (COG1157): DSM2777_RS01185 (WP_082790912.1, 439 aa), DSM2777_RS03775 (WP_046458869.1, 438 aa), DSM2777_RS10930 (WP_061553951.1, 453 aa), DSM2777_RS22355 (WP_046459210.1, 458 aa)
- SctQ, Flagellar biosynthesis/Type III secretion system protein FliN/YscQ/SpaO/HrcQ, SctQ family (COG1886): DSM2777_RS01170 (WP_061552968.1, 336 aa), DSM2777_RS03740 (WP_046458862.1, 138 aa), DSM2777_RS22330 (WP_046459206.1, 134 aa)
- SctR, Type III secretion system protein YscR/SpaP/EscR/HrcR, SctR family (COG4790): DSM2777_RS01165 (WP_061552967.1, 215 aa)
- SctS, Type III secretion system protein YscS/SpaQ/EscS/HrcS, SctS family (COG4794): DSM2777_RS01160 (WP_046459824.1, 88 aa)
- SctT, Type III secretion system protein YscT/SpaR/EscT/HrcT, SctT family (COG4791): DSM2777_RS01155 (WP_061552966.1, 257 aa)
- SctU, Type III secretion system protein YscU/SpaS/EscU/HrcU, SctU family (COG4792): DSM2777_RS01150 (WP_061552965.1, 351 aa)
- SctV, Type III secretion system gate protein YscV/InvA/EscV/HrcV, SctV family (COG4789): DSM2777_RS01190 (WP_061552971.1, 688 aa)
- YopM, Type III secretion system effector YopM, contains leucine-rich repeats (COG4886): DSM2777_RS13120 (WP_061554179.1, 297 aa)
- YscE, Type III secretion system needle pore protein YscE/SsaE/EscE (COG6019): DSM2777_RS01280 (WP_061552980.1, 83 aa)
Not found in this genome: LcrQ (COG6030), SctA (COG6009), SctB (COG6010), SctK (COG6014), SctO (COG6015), SctP (COG6016), SctW (COG6017), SycN (COG6023), TyeA (COG6024), YlqH (COG2257), YopE (COG6025), YopH (COG5599), YopP (COG6026), YopR (COG6028), YopT (COG6029), YscB (COG6020), YscG (COG6018), YscX (COG6022)
